Upstream protein: PEF1
Organism: Homo sapiens
Modification: phosphorylation
Evidence: text mining, prediction, high-throughput screens or automatic expansion of pathway diagrams; not curated as such by hand; the effect may be indirect
Protein name: Peflin

Proteins and sites reported downstream:
1. CDK1: Tyr15 [REACH; PMID 33445784]